# D-Amino acid metabolism - Prevotella multiformis
KEGG pathway pmuf00470
Organism: Prevotella multiformis (Prokaryotes > Bacteria > Bacteroidota > Prevotella)
Genes are placed on KEGG's reference pathway by orthology. The organism may not use every step.
Only part of this genome's gene assignments is listed here.
Class: Metabolism > Metabolism of other amino acids

Reactions:
  L-Alanine <=> D-Alanine (R00401, EC 5.1.1.1). Catalysed by Alr-MurF fusion protein: J4864_10475.
  D-Alanine => D-Alanyl-D-alanine. ATP + 2 D-Alanine <=> ADP + Orthophosphate + D-Alanyl-D-alanine (R01150, EC 6.3.2.4). Catalysed by D-alanine-D-alanine ligase: J4864_06180.
  D-Glutamate => UDP-N-acetylmuramoyl-L-alanyl-D-glutamate. ATP + UDP-N-acetylmuramoyl-L-alanine + D-Glutamate <=> ADP + Orthophosphate + UDP-N-acetylmuramoyl-L-alanyl-D-glutamate (R02783, EC 6.3.2.9). Catalysed by UDP-N-acetylmuramoylalanine--D-glutamate ligase: murD (J4864_04360).
  L-Glutamate <=> D-Glutamate (R00260, EC 5.1.1.3). Catalysed by glutamate racemase: murI (J4864_05465).
  meso-2,6-Diaminoheptanedioate => L-Lysine. meso-2,6-Diaminoheptanedioate <=> L-Lysine + CO2 (R00451, EC 4.1.1.20). Catalysed by diaminopimelate decarboxylase: lysA (J4864_03265).
